A KEGG organism pathway
Organism: Desulfosarcina ovata subsp. sediminis (Prokaryotes > Bacteria > Thermodesulfobacteriota > Desulfosarcina)
The steps and any description are KEGG's general ones. This genome's genes are matched to them by orthology.

## Reactions
  UDP-glucose => UDP-6-sulfoquinovose. UDP-glucose + Sulfite <=> UDP-6-sulfoquinovose + H2O (R05775, EC 3.13.1.1). Catalysed by UDP-sulfoquinovose synthase: DSCO28_33320.
  (2R)-3-Sulfolactate <=> 3-Sulfopyruvate. (2R)-3-Sulfolactate + NAD+ <=> 3-Sulfopyruvate + NADH + H+ (R07136, EC 1.1.1.37). Catalysed by malate dehydrogenase: DSCO28_00250, mdh (DSCO28_06510).

The pathway described above: Sulfoquinovose metabolism - Desulfosarcina ovata subsp. sediminis
KEGG pathway dov00566
